Pyridoxine 5'-phosphate biosynthesis in Beijerinckia indica subsp. indica ATCC 9039

Class: Cofactor biosynthesis. Proteins placed by automatic annotation (unreviewed entries).

Sub-pathway: pyridoxine 5'-phosphate from D-erythrose 4-phosphate
Step 5 of 5: pyridoxine 5'-phosphate synthase (EC 2.6.99.2). Genes: pdxJ (Bind_2444, B2II99)
  3-amino-2-oxopropyl phosphate + 1-deoxy-D-xylulose 5-phosphate = pyridoxine 5'-phosphate + phosphate + 2 H2O + H(+) [RHEA:15265]
